Photosynthesis > photorespiration > aminotransferase activities
Triticum aestivum, MapMan bin assignment (PLAZA 5.0)

Identifier: 1.3.3
Parent bin: Photosynthesis > photorespiration
Child terms with annotated genes: Photosynthesis > photorespiration > aminotransferase activities > glutamate-glyoxylate transaminase (2); Photosynthesis > photorespiration > aminotransferase activities > serine-glyoxylate transaminase (1)

Photosynthesis > photorespiration > aminotransferase activities > glutamate-glyoxylate transaminase (2):
LOC123052946, LOC123045110

Photosynthesis > photorespiration > aminotransferase activities > serine-glyoxylate transaminase (1):
LOC123155556
